Peptide metabolism in Brachyspira aalborgi PC3939II
Subsystem of AGORA2 Brachyspira aalborgi PC3939II, a genome-scale metabolic model of Brachyspira aalborgi PC3939II, version 2.01. It holds 18 reactions and 3 genes.

1. Hydrolysis of L-alanyl-L-aspartate (ALAASP1c), EC 3.4.11.23
   L-alanyl-L-aspartate + H2O ⇌ L-alanine + L-aspartate  (cytosol)
   Genes: Brachyspira_aalborgi_PC3939II__.RAST.CDS.440 or Brachyspira_aalborgi_PC3939II__.RAST.CDS.342 or Brachyspira_aalborgi_PC3939II__.RAST.CDS.1525
   MetaNetX MNXR63966

2. Hydrolysis of L-alanyl-L-glutamine (ALAGLN1c), EC 3.4.11.23
   L-alanyl-L-glutamine + H2O ⇌ L-alanine + L-glutamine  (cytosol)
   Genes: Brachyspira_aalborgi_PC3939II__.RAST.CDS.440 or Brachyspira_aalborgi_PC3939II__.RAST.CDS.342 or Brachyspira_aalborgi_PC3939II__.RAST.CDS.1525
   MetaNetX MNXR63967

3. Hydrolysis of L-alanyl-L-glutamate (ALAGLU1c), EC 3.4.11.23
   L-alanyl-L-glutamate + H2O ⇌ L-alanine + L-glutamate  (cytosol)
   Genes: Brachyspira_aalborgi_PC3939II__.RAST.CDS.440 or Brachyspira_aalborgi_PC3939II__.RAST.CDS.342 or Brachyspira_aalborgi_PC3939II__.RAST.CDS.1525
   MetaNetX MNXR46338

4. Hydrolysis of L-alanylglycine (ALAGLY1c), EC 3.4.11.23
   L-alanylglycine + H2O ⇌ L-alanine + Glycine  (cytosol)
   Genes: Brachyspira_aalborgi_PC3939II__.RAST.CDS.440 or Brachyspira_aalborgi_PC3939II__.RAST.CDS.342 or Brachyspira_aalborgi_PC3939II__.RAST.CDS.1525
   MetaNetX MNXR63968

5. Hydrolysis of L-alanyl-L-histidine (ALAHIS1c), EC 3.4.11.23
   L-alanyl-L-histidine + H2O ⇌ L-alanine + L-histidine  (cytosol)
   Genes: Brachyspira_aalborgi_PC3939II__.RAST.CDS.440 or Brachyspira_aalborgi_PC3939II__.RAST.CDS.342 or Brachyspira_aalborgi_PC3939II__.RAST.CDS.1525
   MetaNetX MNXR63969

6. Hydrolysis of L-alanyl-L-leucine (ALALEU1c), EC 3.4.11.23
   L-alanyl-L-leucine + H2O ⇌ L-alanine + L-leucine  (cytosol)
   Genes: Brachyspira_aalborgi_PC3939II__.RAST.CDS.440 or Brachyspira_aalborgi_PC3939II__.RAST.CDS.342 or Brachyspira_aalborgi_PC3939II__.RAST.CDS.1525
   MetaNetX MNXR14387

7. Hydrolysis of L-alanyl-L-threonine (ALATHR1c), EC 3.4.11.23
   L-alanyl-L-threonine + H2O ⇌ L-alanine + L-threonine  (cytosol)
   Genes: Brachyspira_aalborgi_PC3939II__.RAST.CDS.440 or Brachyspira_aalborgi_PC3939II__.RAST.CDS.342 or Brachyspira_aalborgi_PC3939II__.RAST.CDS.1525
   MetaNetX MNXR80879

8. Hydrolysis of L-methionyl-L-alanine (METALA1c), EC 3.4.11.23
   H2O + L-methionyl-L-alanine ⇌ L-alanine + L-methionine  (cytosol)
   Genes: Brachyspira_aalborgi_PC3939II__.RAST.CDS.440 or Brachyspira_aalborgi_PC3939II__.RAST.CDS.342 or Brachyspira_aalborgi_PC3939II__.RAST.CDS.1525
   MetaNetX MNXR80876

9. Hydrolysis of Glycyl-L-methionine (GLYMET1c), EC 3.4.11.23
   Glycyl-L-methionine + H2O ⇌ Glycine + L-methionine  (cytosol)
   Genes: Brachyspira_aalborgi_PC3939II__.RAST.CDS.440 or Brachyspira_aalborgi_PC3939II__.RAST.CDS.342 or Brachyspira_aalborgi_PC3939II__.RAST.CDS.1525
   MetaNetX MNXR63965

10. Hydrolysis of Glycyl-L-asparagine (GLYASN1c), EC 3.4.11.23
   Glycyl-L-asparagine + H2O ⇌ L-asparagine + Glycine  (cytosol)
   Genes: Brachyspira_aalborgi_PC3939II__.RAST.CDS.440 or Brachyspira_aalborgi_PC3939II__.RAST.CDS.342 or Brachyspira_aalborgi_PC3939II__.RAST.CDS.1525
   MetaNetX MNXR63971

11. Hydrolysis of Glycyl-L-aspartate (GLYASP1c), EC 3.4.11.23
   Glycyl-L-aspartate + H2O ⇌ L-aspartate + Glycine  (cytosol)
   Genes: Brachyspira_aalborgi_PC3939II__.RAST.CDS.440 or Brachyspira_aalborgi_PC3939II__.RAST.CDS.342 or Brachyspira_aalborgi_PC3939II__.RAST.CDS.1525
   MetaNetX MNXR63975

12. Hydrolysis of Glycyl-L-glutamine (GLYGLN1c), EC 3.4.11.23
   Glycyl-L-glutamine + H2O ⇌ L-glutamine + Glycine  (cytosol)
   Genes: Brachyspira_aalborgi_PC3939II__.RAST.CDS.440 or Brachyspira_aalborgi_PC3939II__.RAST.CDS.342 or Brachyspira_aalborgi_PC3939II__.RAST.CDS.1525
   MetaNetX MNXR63972

13. Hydrolysis of Glycyl-L-glutamate (GLYGLU1c), EC 3.4.11.23
   Glycyl-L-glutamate + H2O ⇌ L-glutamate + Glycine  (cytosol)
   Genes: Brachyspira_aalborgi_PC3939II__.RAST.CDS.440 or Brachyspira_aalborgi_PC3939II__.RAST.CDS.342 or Brachyspira_aalborgi_PC3939II__.RAST.CDS.1525
   MetaNetX MNXR63973

14. Hydrolysis of Glycylleucine (GLYLEUHYDROc), EC 3.4.11.2
   Glycylleucine + H2O ⇌ Glycine + L-leucine  (cytosol)
   Genes: Brachyspira_aalborgi_PC3939II__.RAST.CDS.440 or Brachyspira_aalborgi_PC3939II__.RAST.CDS.342 or Brachyspira_aalborgi_PC3939II__.RAST.CDS.1525
   MetaNetX MNXR100349

15. Hydrolysis of Glycylphenylalanine (GLYPHEHYc), EC 3.4.11.2
   Glycylphenylalanine + H2O ⇌ Glycine + L-phenylalanine  (cytosol)
   Genes: Brachyspira_aalborgi_PC3939II__.RAST.CDS.440 or Brachyspira_aalborgi_PC3939II__.RAST.CDS.342 or Brachyspira_aalborgi_PC3939II__.RAST.CDS.1525
   MetaNetX MNXR100357

16. Hydrolysis of Prolylglycine (GLYPROPRO1c), EC 3.4.13.18
   Glycylproline + H2O ⇌ Glycine + L-proline  (cytosol)
   Genes: Brachyspira_aalborgi_PC3939II__.RAST.CDS.440 or Brachyspira_aalborgi_PC3939II__.RAST.CDS.342 or Brachyspira_aalborgi_PC3939II__.RAST.CDS.1525
   MetaNetX MNXR100360

17. Hydrolysis of Glycyl-L-tyrosine (GLYTYR1c), EC 3.4.11.23
   Glycyl-L-tyrosine + H2O ⇌ Glycine + L-tyrosine  (cytosol)
   Genes: Brachyspira_aalborgi_PC3939II__.RAST.CDS.440 or Brachyspira_aalborgi_PC3939II__.RAST.CDS.342 or Brachyspira_aalborgi_PC3939II__.RAST.CDS.1525
   MetaNetX MNXR29607

18. Gly-Cys aminopeptidase (AMPTASEGC)
   Gly-Cys + H2O → L-cysteine + Glycine  (cytosol)
   Genes: Brachyspira_aalborgi_PC3939II__.RAST.CDS.440 or Brachyspira_aalborgi_PC3939II__.RAST.CDS.342 or Brachyspira_aalborgi_PC3939II__.RAST.CDS.1525
   MetaNetX MNXR29604